Lipid IV(A) biosynthesis in Geofilum rubicundum JCM 15548

Class: Glycolipid biosynthesis. Proteins placed by automatic annotation (unreviewed entries).

Sub-pathway: lipid IV(A) from (3R)-3-hydroxytetradecanoyl-[acyl-carrier-protein] and UDP-N-acetyl-alpha-D-glucosamine
Step 2 of 6: UDP-3-O-acyl-N-acetylglucosamine deacetylase (EC 3.5.1.108); 3-hydroxyacyl-[acyl-carrier-protein] dehydratase (EC 4.2.1.59). Genes: fabZ (JCM15548_52, A0A0E9LRY3)
  a UDP-3-O-[(3R)-3-hydroxyacyl]-N-acetyl-alpha-D-glucosamine + H2O = a UDP-3-O-[(3R)-3-hydroxyacyl]-alpha-D-glucosamine + acetate [RHEA:67816]
  a (3R)-hydroxyacyl-[ACP] = a (2E)-enoyl-[ACP] + H2O [RHEA:13097]

Not placed at a step:
Other members. Genes: JCM15548_12308 (A0A0E9LWW9), JCM15548_12307 (A0A0E9LY61)
